Gluconeogenesis in Flavisolibacter ginsengisoli DSM 18119

Class: Carbohydrate biosynthesis. Proteins placed by automatic annotation (unreviewed entries).

Member: pyruvate, water dikinase (EC 2.7.9.2). Genes: SAMN02745131_00776 (A0A1M4UUC2), SAMN02745131_02168 (A0A1M5A7M3)
  pyruvate + ATP + H2O = phosphoenolpyruvate + AMP + phosphate + 2 H(+) [RHEA:11364]
Member: glucose-6-phosphate isomerase (EC 5.3.1.9). Genes: pgi (SAMN02745131_01769, A0A1M4YUT1)
  alpha-D-glucose 6-phosphate = beta-D-fructose 6-phosphate [RHEA:11816]
Member: triose-phosphate isomerase (EC 5.3.1.1). Genes: tpiA (SAMN02745131_01762, A0A1M4YU87)
  D-glyceraldehyde 3-phosphate = dihydroxyacetone phosphate [RHEA:18585]
Member: phosphoenolpyruvate carboxykinase (ATP) (EC 4.1.1.49). Genes: pckA (SAMN02745131_03044, A0A1M5CVR4)
  oxaloacetate + ATP = phosphoenolpyruvate + ADP + CO2 [RHEA:18617]
